A KEGG organism pathway
Organism: Sanguibacter keddieii (Prokaryotes > Bacteria > Actinomycetota > Sanguibacter)
Derived from the reference map by orthology, which does not show that the pathway is active here.

## Genes
- Sked_09950: UDP-N-acetylmuramyl pentapeptide phosphotransferase/UDP-N-acetylglucosamine-1-phosphate transferase [K02851; EC 2.7.8.33, 2.7.8.35]
- Sked_19050: glycosyl transferase [K11936; EC 2.4.1.-]
- Sked_01470: glycosyl transferase [K11936; EC 2.4.1.-]
- Sked_24440: serine O-acetyltransferase [K00640; EC 2.3.1.30]

This pathway is Exopolysaccharide biosynthesis - Sanguibacter keddieii.
KEGG pathway ske00543
Class: Metabolism > Glycan biosynthesis and metabolism

Extracellular polysaccharides or exopolysaccharides (EPS) are diverse macromolecules synthesized by microorganisms and secreted into the surrounding environment. Major parts of biofilms for bacterial communities are formed by exopolysaccharides, such as colonic acid, alginate, Psl polysaccharide, poly-N-acetyl-glucosamine and vibrio polysaccharide. Other examples of EPSs include amylovoran and stewartan in plant-pathogenic bacteria, as well as industrially used xanthan.
